MapMan bin: DNA damage response > nucleotide excision repair (NER) > multi-functional TFIIh complex > core module
Species: Beta vulgaris subsp. vulgaris
Database: MapMan bin assignment (MapMan store resource 534)
Identifier: 14.6.3.2
Parent bin: DNA damage response > nucleotide excision repair (NER) > multi-functional TFIIh complex
Child terms with annotated genes: DNA damage response > nucleotide excision repair (NER) > multi-functional TFIIh complex > core module > subunit XPD (1); DNA damage response > nucleotide excision repair (NER) > multi-functional TFIIh complex > core module > subunit SSL1 (2); DNA damage response > nucleotide excision repair (NER) > multi-functional TFIIh complex > core module > subunit SSL2/XPB (1); DNA damage response > nucleotide excision repair (NER) > multi-functional TFIIh complex > core module > subunit TFB1 (1); DNA damage response > nucleotide excision repair (NER) > multi-functional TFIIh complex > core module > subunit TFB2 (1); DNA damage response > nucleotide excision repair (NER) > multi-functional TFIIh complex > core module > subunit TFB4 (1); DNA damage response > nucleotide excision repair (NER) > multi-functional TFIIh complex > core module > subunit TFB5 (1)

DNA damage response > nucleotide excision repair (NER) > multi-functional TFIIh complex > core module > subunit XPD (1):
bv6_146200_achz

DNA damage response > nucleotide excision repair (NER) > multi-functional TFIIh complex > core module > subunit SSL1 (2):
bv_006170_azzk bv_036770_ottm

DNA damage response > nucleotide excision repair (NER) > multi-functional TFIIh complex > core module > subunit SSL2/XPB (1):
- bv5_103010_rkhi

DNA damage response > nucleotide excision repair (NER) > multi-functional TFIIh complex > core module > subunit TFB1 (1):
bv9_203780_cfeg

DNA damage response > nucleotide excision repair (NER) > multi-functional TFIIh complex > core module > subunit TFB2 (1):
- bv8_183420_smmf

DNA damage response > nucleotide excision repair (NER) > multi-functional TFIIh complex > core module > subunit TFB4 (1):
- bv1_007610_ciai

DNA damage response > nucleotide excision repair (NER) > multi-functional TFIIh complex > core module > subunit TFB5 (1):
bv7_156920_acju
